CTP biosynthesis via de novo pathway in Halarsenatibacter silvermanii

Class: Pyrimidine metabolism. Proteins placed by automatic annotation (unreviewed entries).

Sub-pathway: UDP from UMP (UMPK route)
Step 1 of 1: UMP kinase (EC 2.7.4.22). Genes: pyrH (SAMN04488692_10648, A0A1G9LFS7)
  UMP + ATP = UDP + ADP [RHEA:24400]

Sub-pathway: CTP from UDP
Step 2 of 2: CTP synthase (glutamine hydrolyzing) (EC 6.3.4.2). Genes: pyrG (SAMN04488692_10263, A0A1G9HYD3)
  UTP + L-glutamine + ATP + H2O = CTP + L-glutamate + ADP + phosphate + 2 H(+) [RHEA:26426]
  L-glutamine + H2O = L-glutamate + NH4(+) [RHEA:15889]
  UTP + NH4(+) + ATP = CTP + ADP + phosphate + 2 H(+) [RHEA:16597]
